Carbohydrate-active enzymes of one genome, by CAZy family (locus or protein name [GenBank protein]).
Glycoside Hydrolases (GH) in 25 proteins; GlycosylTransferases (GT) in 45 proteins; Polysaccharide Lyases (PL) in 1 proteins; Carbohydrate Esterases (CE) in 4 proteins; Carbohydrate-Binding Modules (CBM) in 4 proteins

GH3
  EQ718_22765 (NagZ) [WEJ81643.1]
GH19
  EQ718_17165 [WEJ80604.1]
GH23
  EQ718_09040 [WEJ79018.1]
  EQ718_03560 [WEJ78014.1]
  EQ718_00985 [WEJ77548.1]
  EQ718_01640 [WEJ77667.1]
  EQ718_13225 [WEJ79749.1]
  EQ718_20265 [WEJ81217.1]
  EQ718_14115 [WEJ80060.1]
  EQ718_08530 [WEJ79915.1]
  EQ718_14135 [WEJ80082.1]
GH25
  EQ718_02685 [WEJ77847.1]
GH77
  EQ718_25720 [WEJ82183.1]
GH103
  EQ718_04110 [WEJ78119.1]
  EQ718_23175 [WEJ81719.1]
GH108
  EQ718_25335 [WEJ82111.1]
GH186
  EQ718_10835 [WEJ79328.1]
  EQ718_11420 [WEJ79434.1]
GHnc
  EQ718_03350 [WEJ77974.1]
  EQ718_04955 [WEJ78281.1]
  EQ718_10625 [WEJ79293.1]
GT2
  EQ718_10840 (MdoH) [WEJ79329.1]
  EQ718_08120 [WEJ78848.1]
  EQ718_09185 [WEJ79046.1]
  EQ718_06960 [WEJ78636.1]
  EQ718_16400 [WEJ80856.1]
  EQ718_21900 [WEJ81487.1]
  EQ718_09310 [WEJ79924.1]
  EQ718_09150 [WEJ79918.1]
GT2+GT4
  EQ718_13890 [WEJ80017.1]
  EQ718_16375 [WEJ80461.1]
GT4
  EQ718_02730 [WEJ77855.1]
  EQ718_08135 [WEJ78851.1]
  EQ718_09165 [WEJ79042.1]
  EQ718_05365 [WEJ78357.1]
  EQ718_06755 [WEJ78598.1]
  EQ718_06725 [WEJ78592.1]
  EQ718_16405 [WEJ80466.1]
  EQ718_23100 [WEJ81704.1]
  EQ718_11385 [WEJ79427.1]
  EQ718_11675 [WEJ79478.1]
GT5
  EQ718_25730 (GlgA) [WEJ82185.1]
GT8
  EQ718_05550 [WEJ78394.1]
GT14
  EQ718_22830 [WEJ81654.1]
  EQ718_08145 [WEJ79908.1]
GT19
  EQ718_22150 (LpxB) [WEJ81532.1]
GT25
  EQ718_05275 [WEJ78339.1]
  EQ718_05290 [WEJ78342.1]
GT26
  EQ718_09135 [WEJ79037.1]
GT28
  EQ718_26760 (MurG) [WEJ82379.1]
GT30
  EQ718_04440 [WEJ78181.1]
  EQ718_09430 [WEJ79084.1]
GT35
  EQ718_25745 [WEJ82188.1]
GT51
  EQ718_08170 [WEJ78857.1]
  EQ718_03155 (PbpC) [WEJ77936.1]
  EQ718_13505 [WEJ79800.1]
  EQ718_23040 [WEJ81693.1]
GT84+GH189+GH94
  EQ718_14330 [WEJ80096.1]
GT107+GT107
  EQ718_10925 [WEJ79345.1]
GT119
  EQ718_26765 [WEJ82380.1]
  EQ718_23450 (RodA) [WEJ81767.1]
GTnc
  EQ718_08140 [WEJ78852.1]
  EQ718_03530 [WEJ78008.1]
  EQ718_05370 [WEJ78358.1]
PLnc
  EQ718_04740 [WEJ78239.1]
CE2
  EQ718_23750 [WEJ81822.1]
CE4
  EQ718_26395 (PuuE) [WEJ82312.1]
CE9
  EQ718_03940 (NagA) [WEJ78085.1]
CE11
  EQ718_26710 [WEJ82369.1]
CBM48+GH13
  EQ718_25725 (GlgX) [WEJ82184.1]
  EQ718_25740 (GlgB) [WEJ82187.1]
CBM50
  EQ718_13360 (LysM) [WEJ79773.1]
CBM50+CBM50
  EQ718_05130 [WEJ78316.1]

This is Paracoccus versutus UW1.